AA61G00112 targets
Aethionema arabicum, PlantRegMap

Method: promoter motif matches that lie in conserved elements or pass the FunTFBS conservation filter

Targets with a functional binding site (FunTFBS) (67):
AA57G00300, AA91G00003, AA96G00035, AA53G01094, AA18G00237, AA20G00018, AA32G01185, AA57G00203, AA27G00192, AA31G00673, AA26G00807, AA31G00655, AA10G00247, AA31G00355, AA4G00144, AA89G00013, AA32G01186, AA32G00432, AA40G00487, AA61G00565, AA54G00119, AA21G00217, AA5G00224, AA17G00100, AA6G00173,
AA5G00286, AA10G00206, AA16G00095, AA8G00328, AA39G00694, AA19G00107, AA39G00781, AA39G00767, AA26G00390, AA15G00172, AA5G00073, AA26G00389, AA57G00254, AA5G00277, AA21G00531, AA29G00173, AA11G00012, AA96G00118, AA894G00001, AA8G00361, AA31G00550, AA63G00056, AA123G00162, AA31G00654, AA63G00053,
AA32G00223, AA53G01372, AA61G00281, AA54G00105, AA89G00012, AA121G00014, AA53G00768, AA27G00191, AA53G00211, AA53G01093, AA9G00190, AA38G00073, AA32G00803, AA231G00006, AA60G00013, AA9G00055, AA32G01074

Targets with a motif in a conserved element (176):
AA102G00098, AA102G00207, AA102G00214, AA105G00020, AA1075G00001, AA10G00039, AA10G00064, AA10G00256, AA10G00282, AA10G00313, AA1178G00001, AA12G00062, AA12G00160, AA13G00035, AA13G00063, AA15G00062, AA15G00069, AA16G00004, AA16G00028, AA179G00005, AA17G00027, AA17G00117, AA18G00051, AA18G00095, AA19G00228,
AA19G00304, AA1G00009, AA1G00103, AA1G00170, AA21G00276, AA21G00356, AA231G00008, AA26G00263, AA26G00345, AA26G00384, AA26G00401, AA26G00403, AA26G00474, AA26G00602, AA26G00689, AA27G00100, AA27G00101, AA27G00102, AA27G00103, AA29G00282, AA2G00016, AA2G00155, AA2G00166, AA303G00004, AA303G00005,
AA306G00001, AA30G00006, AA30G00060, AA30G00267, AA31G00236, AA31G00320, AA31G00469, AA31G00472, AA31G00567, AA31G00656, AA31G00789, AA31G00859, AA31G00879, AA31G00884, AA32G00082, AA32G00211, AA32G00443, AA32G00653, AA32G00883, AA32G01033, AA32G01200, AA32G01206, AA33G00030, AA33G00079, AA33G00212,
AA33G00338, AA35G00008, AA35G00037, AA37G00118, AA37G00178, AA39G00022, AA39G00053, AA39G00175, AA39G00220, AA39G00581, AA39G00605, AA3G00001, AA3G00005, AA3G00042, AA3G00283, AA3G00285, AA40G00454, AA40G00628, AA40G00629, AA40G00648, AA41G00010, AA44G00215, AA44G00239, AA44G00449, AA44G00624,
AA46G00158, AA4G00327, AA52G00058, AA53G00232, AA53G00233, AA53G00315, AA53G00316, AA53G00425, AA53G00444, AA53G00448, AA53G00604, AA53G01295, AA54G00265, AA57G00027, AA57G00028, AA57G00241, AA57G00252, AA57G00286, AA57G00315, AA57G00362, AA57G00495, AA5G00159, AA5G00179, AA5G00185, AA5G00188,
AA60G00202, AA60G00231, AA60G00232, AA60G00233, AA60G00234, AA60G00240, AA60G00241, AA60G00261, AA61G00061, AA61G00066, AA61G00067, AA61G00113, AA61G00279, AA61G00280, AA61G00350, AA61G00474, AA61G00587, AA61G00647, AA62G00014, AA62G00041, AA62G00042, AA62G00043, AA62G00044, AA62G00045, AA62G00046,
AA62G00047, AA65G00079, AA65G00199, AA65G00241, AA65G00252, AA65G00329, AA65G00363, AA740G00001, AA748G00001, AA75G00024, AA77G00012, AA77G00014, AA78G00042, AA7G00049, AA87G00127, AA87G00259, AA8G00001, AA8G00198, AA8G00199, AA90G00080, AA93G00014, AA93G00105, AA93G00113, AA96G00015, AA96G00030,
AA9G00061
